RNA processing > pre-RNA group-I/-II intron splicing > mTERF-type RNA splicing factor activities > plastidial mTERF-type RNA splicing factor activities > RNA splicing factor *(mTERF4)
Solanum tuberosum, MapMan bin assignment (Mercator4 v7, UniTato)

Identifier: 15.2.3.1.1
Parent bin: RNA processing > pre-RNA group-I/-II intron splicing > mTERF-type RNA splicing factor activities > plastidial mTERF-type RNA splicing factor activities

Genes assigned to this bin (1):
- Soltu.DM.04G000860
